Borreliella burgdorferi K22

Carbohydrate-active enzymes of this genome, by CAZy family (locus or protein name [GenBank protein]).
Taxonomy ID: 139
Lineage: cellular organisms; Bacteria; Pseudomonadati; Spirochaetota; Spirochaetia; Spirochaetales; Borreliaceae; Borreliella
Glycoside Hydrolases (GH) in 9 proteins; GlycosylTransferases (GT) in 8 proteins; Carbohydrate Esterases (CE) in 1 proteins; Carbohydrate-Binding Modules (CBM) in 3 proteins

GH3 (2): FIS79_00002 [CAP3159960.1]; FIS79_00623 (BglX) [CAP3196920.1]
GH23 (1): FIS79_00258 (MltE) [CAP3175566.1]
GH63 (1): FIS79_00375 (TreA) [CAP3183320.1]
GH77 (1): FIS79_00162 [CAP3170090.1]
GH170 (1): FIS79_01122 [CAP3225365.1]
GHnc (3): FIS79_00741 (RlpA) [CAP3203422.1]; FIS79_00527 [CAP3191607.1]; FIS79_00715 (MltG) [CAP3202059.1]
GT2 (2): FIS79_00190 (LapB) [CAP3171357.1]; FIS79_00571 (WcaA) [CAP3194024.1]
GT4 (1): FIS79_00451 (RfaB) [CAP3187291.1]
GT28 (1): FIS79_00773 (MurG) [CAP3205140.1]
GT51 (1): FIS79_00738 (MrcA) [CAP3203298.1]
GT119 (2): FIS79_00725 (RodA) [CAP3202552.1]; FIS79_00301 (FtsW) [CAP3178067.1]
GTnc (1): FIS79_00670 [CAP3199626.1]
CE9 (1): FIS79_00147 (NagA) [CAP3168923.1]
CBM50 (1): FIS79_00768 (NlpD) [CAP3204815.1]
CBM50+CBM50 (1): FIS79_00261 (LysM) [CAP3175639.1]
CBM50+CBM50+CBM50+CBM50+CBM50 (1): FIS79_00629 (LysM) [CAP3197238.1]